Pathway: Aminobenzoate degradation - Bernardetia litoralis
KEGG pathway fli00627
Organism: Bernardetia litoralis (Prokaryotes > Bacteria > Bacteroidota > Bernardetia)
Derived from the reference map by orthology, which does not show that the pathway is active here.
Class: Metabolism > Xenobiotics biodegradation and metabolism

Reactions:
  Benzonitrile => Benzoate. Benzonitrile + 2 H2O <=> Benzoate + Ammonia (R05591, EC 3.5.5.1). Catalysed by nitrilase: Fleli_0359.
  Benzamide => Benzoate. Benzamide + H2O <=> Benzoate + Ammonia (R05590, EC 3.5.1.4). Catalysed by amidase: Fleli_3855.
